Fatty acid beta-oxidation in Conexivisphaera calida

Class: Lipid metabolism. Proteins placed by automatic annotation (unreviewed entries).

Other members. Genes: NAS2_0087 (A0A4P2VJK3)
